MapMan bin: RNA biosynthesis > transcriptional regulation > bZIP  transcription factor superfamily > transcription factor (bZIP)
Species: Chenopodium quinoa
Database: MapMan bin assignment (PLAZA 5.0)
Identifier: 15.5.4.1
Parent bin: RNA biosynthesis > transcriptional regulation > bZIP  transcription factor superfamily

Genes assigned to this bin (77):
AUR62001422 AUR62002345 AUR62004732 AUR62004948 AUR62007536 AUR62007834 AUR62009948 AUR62010042 AUR62010368 AUR62011669 AUR62011804 AUR62012705 AUR62013553 AUR62013917 AUR62016126 AUR62016492 AUR62018385 AUR62021950 AUR62021952 AUR62023129 AUR62023846 AUR62024071 AUR62024899 AUR62024931 AUR62026695
AUR62026729 AUR62028537 AUR62028570 AUR62030278 AUR62030616 AUR62030640 AUR62033525 AUR62034128 AUR62034129 AUR62034166 AUR62035186 AUR62038742 AUR62039832 AUR62043321 LOC110682459 LOC110682536 LOC110682673 LOC110684109 LOC110684224 LOC110684644 LOC110685636 LOC110685841 LOC110686200 LOC110693928 LOC110701221
LOC110705199 LOC110705736 LOC110706264 LOC110709852 LOC110710194 LOC110711633 LOC110713109 LOC110713909 LOC110714268 LOC110714788 LOC110722810 LOC110723242 LOC110723272 LOC110724697 LOC110724880 LOC110725193 LOC110725208 LOC110727626 LOC110729518 LOC110732923 LOC110733043 LOC110734297 LOC110735198 LOC110736547 LOC110737092
LOC110738034 LOC110739241
